Organism: Zea mays B97
Source: MaizeGDB_E2P2_B97 E2P2 pathway table (computationally predicted pathway/genome database)

Reaction steps:
1. (2E,6E)-farnesyl diphosphate => (-)-β-elemene + diphosphate (EC 4.2.3)
   no enzyme is linked to this step in the database
2. (2E,6E)-farnesyl diphosphate => α-humulene + diphosphate (EC 4.2.3.104)
   enzyme: alpha-humulene synthase, encoded by Zm00018ab017600, Zm00018ab017970, Zm00018ab020940, Zm00018ab043810, Zm00018ab091940, Zm00018ab279840, Zm00018ab291970, Zm00018ab434290, Zm00018ab437100
3. (2E,6E)-farnesyl diphosphate => (-)-β-caryophyllene + diphosphate (EC 4.2.3.57)
   enzyme: (-)-beta-caryophyllene synthase, encoded by Zm00018ab017600, Zm00018ab017970, Zm00018ab020940, Zm00018ab043810, Zm00018ab091940, Zm00018ab279840, Zm00018ab291970, Zm00018ab432910, Zm00018ab434290, Zm00018ab437090, Zm00018ab437100
   follows step 1

Genes (11): Zm00018ab017600, Zm00018ab017970, Zm00018ab020940, Zm00018ab043810, Zm00018ab091940, Zm00018ab279840, Zm00018ab291970, Zm00018ab434290, Zm00018ab437100, Zm00018ab432910, Zm00018ab437090

Pathway name: β-caryophyllene biosynthesis

Identifier: PWY-6275
Pathway class: Sesquiterpenoid Biosynthesis
Linked pathways: (2E,6E)-farnesyl diphosphate -> trans, trans-farnesyl diphosphate biosynthesis
Evidence in the reference record: experimental
References: PMID 18574142

Summary (from the reference record of this pathway):
beta-caryophyllene is bicyclic sesquiterpenoid found in the essential oils of Cannabis sativa, Clove and rosemary. The beta-caryophyllene is the first dietary cannabinoid approved by FDA. It selectively binds to the cannabinoid receptor type 1 (CB1) and (CB2). It is used in the treatment regimens of inflamation, pain, osteoporosis and atheroscelerosis [PMID 18574142]. (E)-BCP is identified as a functional nonpsychoactive CB2 receptor ligand in foodstuff and as a macrocyclic antiinflammatory cannabinoid in Cannabis [PMID 18574142]. As a component of clove oil extracted from syzigium, used in herbal medicine to treat pain, it is shown to posses aneasthetic activity [PMID 11482764]. Since it is extensively used as a fragrance chemical in food and cosmetics, its allergen potential was evaluated and shown that it rapidly oxidizes upon exposure to air and the caryophyllene oxide can be a mild skin allergen [PMID 16226832]. The enzyme that catalyzes the cyclization of FPP to form beta-caryophyllene has been characterized from a number of plant species included maize where it has been shown that this trait was lost and regained during cycles of domestication [PMID 18296628].
